Pentose phosphate pathway in Pelagerythrobacter rhizovicinus

Class: Carbohydrate degradation. Proteins placed by automatic annotation (unreviewed entries).

Sub-pathway: D-glyceraldehyde 3-phosphate and beta-D-fructose 6-phosphate from D-ribose 5-phosphate and D-xylulose 5-phosphate (non-oxidative stage)
Step 2 of 3: transaldolase (EC 2.2.1.2). Genes: fsa (ETX26_02735, A0A4Q2KK84)
  D-sedoheptulose 7-phosphate + D-glyceraldehyde 3-phosphate = D-erythrose 4-phosphate + beta-D-fructose 6-phosphate [RHEA:17053]

Sub-pathway: D-ribulose 5-phosphate from D-glucose 6-phosphate (oxidative stage)
Step 1 of 3: glucose-6-phosphate dehydrogenase (NADP(+)) (EC 1.1.1.49); glucose-6-phosphate dehydrogenase [NAD(P)(+)] (EC 1.1.1.363). Genes: zwf (ETX26_09450, A0A4Q2KIY3)
  D-glucose 6-phosphate + NADP(+) = 6-phospho-D-glucono-1,5-lactone + NADPH + H(+) [RHEA:15841]
